Organism: Achromobacter xylosoxidans A8, genome GCF_000165835.1 (Betaproteobacteria); 2 of 5 orthologous groups of one pathway present.

- Apt, Adenine/guanine phosphoribosyltransferases (COG0503; EC 2.4.2.7): AXYL_RS30355 (WP_013396713.1, 184 aa)
- Hpt1, Hypoxanthine phosphoribosyltransferase (COG2236; EC  2.4.2.8;EC 2.4.2.22): AXYL_RS10850 (WP_013392836.1, 180 aa)
Not found in this genome: DeoD (COG0813), XapA (COG0005), HptA (COG0634)

Pathway or system: Purine salvage.
